Organism: Chryseotalea WA131a, genome GCA_025370075.1 (Bacteroidota); 7 of 12 orthologous groups of one pathway present.

- AtpA, FoF1-type ATP synthase, alpha subunit (COG0056; EC 7.1.2.2): KA713_17515 (UXE66230.1, 524 aa)
- AtpD, FoF1-type ATP synthase, beta subunit (COG0055; EC 7.1.2.2): KA713_18455 (UXE66408.1, 501 aa)
- AtpG, FoF1-type ATP synthase, gamma subunit (COG0224; EC 7.1.2.2): KA713_17520 (UXE66231.1, 294 aa)
- AtpH, FoF1-type ATP synthase, delta subunit (COG0712; EC 7.1.2.2): KA713_17510 (UXE66229.1, 186 aa)
- AtpC, FoF1-type ATP synthase, epsilon subunit (COG0355; EC 7.1.2.2): KA713_18460 (UXE66409.1, 82 aa)
- AtpB, FoF1-type ATP synthase, membrane subunit a (COG0356; EC 7.1.2.2): KA713_17495 (UXE66227.1, 343 aa)
- AtpF, FoF1-type ATP synthase, membrane subunit b or b' (COG0711; EC 7.1.2.2): KA713_17505 (UXE66228.1, 164 aa)
Not found in this genome: AtpE (COG0636), AtpI (COG3312), AtpZ (COG5336), Atp1 (COG5756), AtpR (COG5757)

Pathway or system: FoF1-type ATP synthase.
